A KEGG organism pathway
Organism: Pimelobacter simplex (Prokaryotes > Bacteria > Actinomycetota > Pimelobacter)
The steps and any description are KEGG's general ones. This genome's genes are matched to them by orthology.

[Reaction sequence 1 (genes listed for only part of it)]
(1) D-Galactose <=> alpha-D-Galactose (R10619, EC 5.1.3.3). Catalysed by aldose 1-epimerase: KR76_12395.
(2) alpha-D-Galactose => alpha-D-Galactose 1-phosphate. ATP + alpha-D-Galactose <=> ADP + alpha-D-Galactose 1-phosphate (R01092, EC 2.7.1.6). Catalysed by galactokinase: KR76_13045.
(3) alpha-D-Galactose 1-phosphate + UDP-glucose <=> UDP-alpha-D-galactose + D-Glucose 1-phosphate. Reaction R00955. No gene is listed for this step.
(4) UDP-alpha-D-galactose <=> UDP-glucose. Reaction R00291. No gene is listed for this step.

[Further reactions]
* UDP-alpha-D-galactose <=> UDP-alpha-D-galactofuranose (R00505, EC 5.4.99.9). Catalysed by UDP-galactopyranose mutase: KR76_19850.
* D-Tagatose 6-phosphate <=> D-Tagatose 1,6-bisphosphate. D-Tagatose 6-phosphate + ATP <=> D-Tagatose 1,6-bisphosphate + ADP (R03236, EC 2.7.1.11). Catalysed by ATP-dependent phosphofructokinase / diphosphate-dependent phosphofructokinase: KR76_11175.
* alpha-D-Glucose <=> alpha-D-Glucose 6-phosphate. ATP + alpha-D-Glucose <=> ADP + alpha-D-Glucose 6-phosphate (R01786, EC 2.7.1.2). Catalysed by glucokinase: KR76_11095, KR76_11100.
* Sucrose => D-Glucose + D-Fructose. Sucrose + H2O <=> D-Fructose + D-Glucose (R00801, EC 3.2.1.20). Catalysed by alpha-glucosidase: KR76_04860.
* D-Glucose 1-phosphate <=> UDP-glucose. UTP + D-Glucose 1-phosphate <=> Diphosphate + UDP-glucose (R00289, EC 2.7.7.9). Catalysed by UTP--glucose-1-phosphate uridylyltransferase: KR76_05055.

The pathway described above: Galactose metabolism - Pimelobacter simplex
KEGG pathway psim00052
Class: Metabolism > Carbohydrate metabolism

[Modules complete in this genome]
* UDP-Galf biosynthesis, UDP-Glc => UDP-Galf (M01004)
